EMBL GEMs Clostridium tetanomorphum DSM 665: Transport, Inner Membrane
Organism: Clostridium tetanomorphum DSM 665
84 reactions and 55 genes.
The model file names no subsystems; reactions are grouped by the subsystem or pathway that their identifiers have in BiGG, VMH, KEGG or MetaCyc, so a group may be only a fragment of its pathway.

1. 1,2 diacylglycerol transport via flipping (periplasm to cytoplasm, n-C12:0)
   1,2-Diacyl-sn-glycerol (didodecanoyl, n-C12:0) [periplasm] -> 1,2-Diacyl-sn-glycerol (didodecanoyl, n-C12:0) [cytosol]

2. 1,2 diacylglycerol transport via flipping (periplasm to cytoplasm, n-C14:0)
   1,2-Diacyl-sn-glycerol (ditetradecanoyl, n-C14:0) [periplasm] -> 1,2-Diacyl-sn-glycerol (ditetradecanoyl, n-C14:0) [cytosol]

3. 1,2 diacylglycerol transport via flipping (periplasm to cytoplasm, n-C16:0)
   1,2-Diacyl-sn-glycerol (dihexadecanoyl, n-C16:0) [periplasm] -> 1,2-Diacyl-sn-glycerol (dihexadecanoyl, n-C16:0) [cytosol]

4. 1,2 diacylglycerol transport via flipping (periplasm to cytoplasm, n-C16:1)
   1,2-Diacyl-sn-glycerol (dihexadec-9-enoyl, n-C16:1) [periplasm] -> 1,2-Diacyl-sn-glycerol (dihexadec-9-enoyl, n-C16:1) [cytosol]

5. 1,2 diacylglycerol transport via flipping (periplasm to cytoplasm, n-C18:0)
   1,2-Diacyl-sn-glycerol (dioctadecanoyl, n-C18:0) [periplasm] -> 1,2-Diacyl-sn-glycerol (dioctadecanoyl, n-C18:0) [cytosol]

6. 1,2 diacylglycerol transport via flipping (periplasm to cytoplasm, n-C18:1)
   1,2-Diacyl-sn-glycerol (dioctadec-11-enoyl, n-C18:1) [periplasm] -> 1,2-Diacyl-sn-glycerol (dioctadec-11-enoyl, n-C18:1) [cytosol]

7. 2-Acyl-sn-glycero-3-phosphoethanolamine (n-C14:1) transporter via facilitated diffusion (periplasm)
   2-Acyl-sn-glycero-3-phosphoethanolamine (n-C14:1) [periplasm] -> 2-Acyl-sn-glycero-3-phosphoethanolamine (n-C14:1) [cytosol]

8. 2-Acyl-sn-glycero-3-phosphoethanolamine (n-C16:0) transporter via facilitated diffusion (periplasm)
   2-Acyl-sn-glycero-3-phosphoethanolamine (n-C16:0) [periplasm] -> 2-Acyl-sn-glycero-3-phosphoethanolamine (n-C16:0) [cytosol]

9. 2-Acyl-sn-glycero-3-phosphoethanolamine (n-C16:1) transporter via facilitated diffusion (periplasm)
   2-Acyl-sn-glycero-3-phosphoethanolamine (n-C16:1) [periplasm] -> 2-Acyl-sn-glycero-3-phosphoethanolamine (n-C16:1) [cytosol]

10. 2-Acyl-sn-glycero-3-phosphoethanolamine (n-C18:0) transporter via facilitated diffusion (periplasm)
   2-Acyl-sn-glycero-3-phosphoethanolamine (n-C18:0) [periplasm] -> 2-Acyl-sn-glycero-3-phosphoethanolamine (n-C18:0) [cytosol]

11. 2-Acyl-sn-glycero-3-phosphoglycerol (n-C14:1) transporter via facilitated diffusion (periplasm)
   2-Acyl-sn-glycero-3-phosphoglycerol (n-C14:1) [periplasm] -> 2-Acyl-sn-glycero-3-phosphoglycerol (n-C14:1) [cytosol]

12. H+/Isovalerate symport (periplasm)
   H+ [periplasm] + 3-Methylbutanoic acid [periplasm] -> H+ [cytosol] + 3-Methylbutanoic acid [cytosol]

13. 3OXOADPt LPAREN pp RPAREN
   H+ [periplasm] + 3-Oxoadipate [periplasm] <-> H+ [cytosol] + 3-Oxoadipate [cytosol]

14. 4 hydroxyphenylacetate transport in via proton symport periplasm
   H+ [periplasm] + 4-Hydroxyphenylacetate [periplasm] -> H+ [cytosol] + 4-Hydroxyphenylacetate [cytosol]
   Genes: WP_035145743.1

15. 5-Dehydro-D-gluconate transport via proton symport, reversible (periplasm)
   5-Dehydro-D-gluconate [periplasm] + H+ [periplasm] <-> 5-Dehydro-D-gluconate [cytosol] + H+ [cytosol]
   Genes: WP_035148416.1

16. N-Acetyl-D-glucosamine transport via PEP:Pyr PTS  (periplasm)
   Phosphoenolpyruvate [cytosol] + N-Acetyl-D-glucosamine [periplasm] -> N-Acetyl-D-glucosamine 6-phosphate [cytosol] + Pyruvate [cytosol]
   Genes: WP_035144721.1 and WP_035144723.1 and WP_035145737.1

17. Adenine transport via proton symport (reversible) (periplasm)
   Adenine [periplasm] + H+ [periplasm] <-> Adenine [cytosol] + H+ [cytosol]
   Genes: WP_035150164.1

18. D-alanyl-D-alanine (DalaDala) transport via ABC system (periplasm)
   ATP [cytosol] + H2O [cytosol] + D-Alanyl-D-alanine [periplasm] -> ADP [cytosol] + D-Alanyl-D-alanine [cytosol] + H+ [cytosol] + Phosphate [cytosol]
   Genes: WP_035145162.1 and WP_035145164.1 and WP_035145166.1 and WP_035145167.1 and WP_051593074.1

19. D-allose transport via ABC system (periplasm)
   ATP [cytosol] + H2O [cytosol] + D-Allose [periplasm] -> ADP [cytosol] + D-Allose [cytosol] + H+ [cytosol] + Phosphate [cytosol]
   Genes: WP_035150569.1 and WP_035150571.1 and WP_051593391.1

20. Arginine/agmatine antiport (periplasm)
   Agmatine [cytosol] + L-Arginine [periplasm] <-> L-Arginine [cytosol] + Agmatine [periplasm]
   Genes: WP_035147737.1

21. Arginine/ornithine antiporter (periplasm)
   Ornithine [cytosol] + L-Arginine [periplasm] <-> L-Arginine [cytosol] + Ornithine [periplasm]
   Genes: WP_035151103.1

22. L-aspartate transport in via proton symport (periplasm)
   L-Aspartate [periplasm] + H+ [periplasm] -> L-Aspartate [cytosol] + H+ [cytosol]
   Genes: WP_035148283.1 or WP_035148444.1

23. Cellobiose transport via PEPPyr PTS
   Phosphoenolpyruvate [cytosol] + Cellobiose [extracellular space] -> Pyruvate [cytosol] + 6pgg c [cytosol]
   Genes: (WP_035144723.1 and WP_035146840.1 and WP_035148862.1) or (WP_035144723.1 and WP_035146840.1 and WP_035148860.1 and WP_035148862.1 and WP_035148863.1)

24. L-Cysteinylglycine (Cys-Gly) transport via ABC system (periplasm)
   ATP [cytosol] + H2O [cytosol] + Cys-Gly [periplasm] -> ADP [cytosol] + Cys-Gly [cytosol] + H+ [cytosol] + Phosphate [cytosol]
   Genes: WP_035145162.1 and WP_035145164.1 and WP_035145166.1 and WP_035145167.1 and WP_051593074.1

25. CO2 transporter via diffusion (periplasm)
   CO2 [periplasm] <-> CO2 [cytosol]
   Genes: none (spontaneous)

26. D-arabinose transport via proton antiport (periplasm)
   H+ [periplasm] + D Arabinose [cytosol] -> H+ [cytosol] + D Arabinose [periplasm]
   Genes: WP_035150713.1

27. Ethanol reversible transport via diffusion (periplasm)
   Ethanol [periplasm] <-> Ethanol [cytosol]
   Genes: none (spontaneous)

28. Fatty-acid--CoA ligase (isobutanoate transport via vectoral Co-A coupling)
   ATP [cytosol] + CoA [cytosol] + H+ [periplasm] + Isobutyrate [periplasm] -> AMP [cytosol] + H+ [cytosol] + Diphosphate [cytosol] + Isobutyryl-CoA [cytosol]
   Genes: WP_035147758.1

29. Fatty-acid--CoA ligase (butanoate transport via vectoral Co-A coupling)
   ATP [cytosol] + CoA [cytosol] + Butyrate (n-C4:0) [periplasm] + H+ [periplasm] -> AMP [cytosol] + Butanoyl-CoA [cytosol] + H+ [cytosol] + Diphosphate [cytosol]
   Genes: WP_035147758.1

30. Fatty-acid--CoA ligase (isovalerate transport via vectoral Co-A coupling)
   ATP [cytosol] + CoA [cytosol] + H+ [periplasm] + 3-Methylbutanoic acid [periplasm] -> AMP [cytosol] + H+ [cytosol] + Diphosphate [cytosol] + Isovaleryl-CoA [cytosol]
   Genes: WP_035147758.1

31. Iron (II) transport via ABC system (GTP) (periplasm)
   GTP [cytosol] + H2O [cytosol] + Fe2+ [periplasm] -> Fe2+ [cytosol] + GDP [cytosol] + H+ [cytosol] + Phosphate [cytosol]
   Genes: WP_035144895.1

32. Iron (III) transport via ABC system (GTP) (periplasm)
   GTP [cytosol] + H2O [cytosol] + Fe3+ [periplasm] -> Fe3+ [cytosol] + GDP [cytosol] + H+ [cytosol] + Phosphate [cytosol]
   Genes: WP_035144895.1

33. D-galactose transport via ABC system (periplasm), EC 3.6.3.17
   ATP [cytosol] + H2O [cytosol] + D-Galactose [periplasm] -> ADP [cytosol] + D-Galactose [cytosol] + H+ [cytosol] + Phosphate [cytosol]
   Genes: WP_035145565.1 and WP_035145567.1 and WP_035145570.1

34. D-glucose transport via ABC system (periplasm), EC 3.6.3.17
   ATP [cytosol] + H2O [cytosol] + D-Glucose [periplasm] -> ADP [cytosol] + D-Glucose [cytosol] + H+ [cytosol] + Phosphate [cytosol]
   Genes: WP_035145565.1 and WP_035145567.1 and WP_035145570.1

35. D-gluconate transport via proton symport, reversible (periplasm)
   D-Gluconate [periplasm] + H+ [periplasm] <-> D-Gluconate [cytosol] + H+ [cytosol]
   Genes: WP_035148416.1 or WP_035151418.1

36. D-glucose transport via PEP:Pyr PTS (periplasm)
   Phosphoenolpyruvate [cytosol] + D-Glucose [periplasm] -> D-Glucose 6-phosphate [cytosol] + Pyruvate [cytosol]
   Genes: WP_035144721.1 and WP_035145740.1

37. L-glutamate transport via proton symport, reversible (periplasm)
   L-Glutamate [periplasm] + H+ [periplasm] <-> L-Glutamate [cytosol] + H+ [cytosol]
   Genes: WP_035148283.1 or WP_035148444.1

38. Na+/glutamate symport (periplasm)
   L-Glutamate [periplasm] + Sodium [periplasm] -> L-Glutamate [cytosol] + Sodium [cytosol]
   Genes: WP_035150665.1 or WP_035150668.1

39. Glycerol transport via channel (periplasm)
   Glycerol [cytosol] <-> Glycerol [periplasm]
   Genes: none (spontaneous)

40. Guanine transport in via proton symport (periplasm)
   Guanine [periplasm] + H+ [periplasm] -> Guanine [cytosol] + H+ [cytosol]
   Genes: WP_035151705.1

41. H2O transport via diffusion (periplasm)
   H2O [periplasm] <-> H2O [cytosol]
   Genes: none (spontaneous)

42. Hydrogen transport diffusion (periplasm)
   H2 [periplasm] <-> H2 [cytosol]
   Genes: none (spontaneous)

43. Hypoxanthine transport in via proton symport (periplasm)
   H+ [periplasm] + Hypoxanthine [periplasm] -> H+ [cytosol] + Hypoxanthine [cytosol]
   Genes: WP_035151705.1

44. L-idonate transport via proton symport, reversible (periplasm), EC 3.6.3
   H+ [periplasm] + L-Idonate [periplasm] <-> H+ [cytosol] + L-Idonate [cytosol]
   Genes: WP_035148416.1

45. Na+/myo-inositol symporter (periplasm)
   Myo-Inositol [periplasm] + Sodium [periplasm] -> Myo-Inositol [cytosol] + Sodium [cytosol]
   Genes: WP_035147967.1

46. Methanol reversible transport via diffusion (periplasm)
   Methanol [periplasm] <-> Methanol [cytosol]
   Genes: none (spontaneous)

47. Phosphatidate transport via ABC system (n-C12:0, periplasm)
   ATP [cytosol] + H2O [cytosol] + 1,2-didodecanoyl-sn-glycerol 3-phosphate [cytosol] -> ADP [cytosol] + H+ [cytosol] + Phosphate [cytosol] + 1,2-didodecanoyl-sn-glycerol 3-phosphate [periplasm]
   Genes: WP_035148792.1 or WP_035149220.1

48. Phosphatidate transport via ABC system (n-C14:0, periplasm)
   ATP [cytosol] + H2O [cytosol] + 1,2-ditetradecanoyl-sn-glycerol 3-phosphate [cytosol] -> ADP [cytosol] + H+ [cytosol] + Phosphate [cytosol] + 1,2-ditetradecanoyl-sn-glycerol 3-phosphate [periplasm]
   Genes: WP_035148792.1 or WP_035149220.1

49. Phosphatidate transport via ABC system (n-C16:0, periplasm)
   ATP [cytosol] + H2O [cytosol] + 1,2-dihexadecanoyl-sn-glycerol 3-phosphate [cytosol] -> ADP [cytosol] + H+ [cytosol] + Phosphate [cytosol] + 1,2-dihexadecanoyl-sn-glycerol 3-phosphate [periplasm]
   Genes: WP_035148792.1 or WP_035149220.1

50. Phosphatidate transport via ABC system (n-C16:1, periplasm)
   ATP [cytosol] + H2O [cytosol] + 1,2-dihexadec-9-enoyl-sn-glycerol 3-phosphate [cytosol] -> ADP [cytosol] + H+ [cytosol] + Phosphate [cytosol] + 1,2-dihexadec-9-enoyl-sn-glycerol 3-phosphate [periplasm]
   Genes: WP_035148792.1 or WP_035149220.1

51. Phosphatidate transport via ABC system (n-C18:0, periplasm)
   ATP [cytosol] + H2O [cytosol] + 1,2-dioctadecanoyl-sn-glycerol 3-phosphate [cytosol] -> ADP [cytosol] + H+ [cytosol] + Phosphate [cytosol] + 1,2-dioctadecanoyl-sn-glycerol 3-phosphate [periplasm]
   Genes: WP_035148792.1 or WP_035149220.1

52. Phosphatidate transport via ABC system (n-C18:1, periplasm)
   ATP [cytosol] + H2O [cytosol] + 1,2-dioctadec-11-enoyl-sn-glycerol 3-phosphate [cytosol] -> ADP [cytosol] + H+ [cytosol] + Phosphate [cytosol] + 1,2-dioctadec-11-enoyl-sn-glycerol 3-phosphate [periplasm]
   Genes: WP_035148792.1 or WP_035149220.1

53. Phosphatidylethanolamine transport via ABC system (n-C12:0, periplasm)
   ATP [cytosol] + H2O [cytosol] + Phosphatidylethanolamine (didodecanoyl, n-C12:0) [cytosol] -> ADP [cytosol] + H+ [cytosol] + Phosphate [cytosol] + Phosphatidylethanolamine (didodecanoyl, n-C12:0) [periplasm]
   Genes: WP_035148004.1 or WP_035148792.1 or WP_035149220.1

54. Phosphatidylethanolamine transport via ABC system (n-C14:0, periplasm)
   ATP [cytosol] + H2O [cytosol] + Phosphatidylethanolamine (ditetradecanoyl, n-C14:0) [cytosol] -> ADP [cytosol] + H+ [cytosol] + Phosphate [cytosol] + Phosphatidylethanolamine (ditetradecanoyl, n-C14:0) [periplasm]
   Genes: WP_035148792.1 or WP_035149220.1

55. Phosphatidylethanolamine transport via ABC system (n-C14:1, periplasm)
   ATP [cytosol] + H2O [cytosol] + Phosphatidylethanolamine (ditetradec-7-enoyl, n-C14:1) [cytosol] -> ADP [cytosol] + H+ [cytosol] + Phosphate [cytosol] + Phosphatidylethanolamine (ditetradec-7-enoyl, n-C14:1) [periplasm]
   Genes: WP_035148792.1 or WP_035149220.1

56. Phosphatidylethanolamine transport via ABC system (n-C16:0, periplasm)
   ATP [cytosol] + H2O [cytosol] + Phosphatidylethanolamine (dihexadecanoyl, n-C16:0) [cytosol] -> ADP [cytosol] + H+ [cytosol] + Phosphate [cytosol] + Phosphatidylethanolamine (dihexadecanoyl, n-C16:0) [periplasm]
   Genes: WP_035148004.1 or WP_035148792.1 or WP_035149220.1

57. Phosphatidylethanolamine transport via ABC system (n-C16:1, periplasm)
   ATP [cytosol] + H2O [cytosol] + Phosphatidylethanolamine (dihexadec-9enoyl, n-C16:1) [cytosol] -> ADP [cytosol] + H+ [cytosol] + Phosphate [cytosol] + Phosphatidylethanolamine (dihexadec-9enoyl, n-C16:1) [periplasm]
   Genes: WP_035148004.1 or WP_035148792.1 or WP_035149220.1

58. Phosphatidylethanolamine transport via ABC system (n-C18:0, periplasm)
   ATP [cytosol] + H2O [cytosol] + Phosphatidylethanolamine (dioctadecanoyl, n-C18:0) [cytosol] -> ADP [cytosol] + H+ [cytosol] + Phosphate [cytosol] + Phosphatidylethanolamine (dioctadecanoyl, n-C18:0) [periplasm]
   Genes: WP_035148004.1 or WP_035148792.1 or WP_035149220.1

59. Phosphatidylethanolamine transport via ABC system (n-C18:1, periplasm)
   ATP [cytosol] + H2O [cytosol] + Phosphatidylethanolamine (dioctadec-11-enoyl, n-C18:1) [cytosol] -> ADP [cytosol] + H+ [cytosol] + Phosphate [cytosol] + Phosphatidylethanolamine (dioctadec-11-enoyl, n-C18:1) [periplasm]
   Genes: WP_035148004.1 or WP_035148792.1 or WP_035149220.1

60. Phosphatidylglycerol transport via ABC system (n-C12:0, periplasm)
   ATP [cytosol] + H2O [cytosol] + Phosphatidylglycerol (didodecanoyl, n-C12:0) [cytosol] -> ADP [cytosol] + H+ [cytosol] + Phosphate [cytosol] + Phosphatidylglycerol (didodecanoyl, n-C12:0) [periplasm]
   Genes: WP_035148792.1 or WP_035149220.1

61. Phosphatidylglycerol transport via ABC system (n-C14:0, periplasm)
   ATP [cytosol] + H2O [cytosol] + Phosphatidylglycerol (ditetradecanoyl, n-C14:0) [cytosol] -> ADP [cytosol] + H+ [cytosol] + Phosphate [cytosol] + Phosphatidylglycerol (ditetradecanoyl, n-C14:0) [periplasm]
   Genes: WP_035148792.1 or WP_035149220.1

62. Phosphatidylglycerol transport via ABC system (n-C14:1, periplasm)
   ATP [cytosol] + H2O [cytosol] + Phosphatidylglycerol (ditetradec-7-enoyl, n-C14:1) [cytosol] -> ADP [cytosol] + H+ [cytosol] + Phosphate [cytosol] + Phosphatidylglycerol (ditetradec-7-enoyl, n-C14:1) [periplasm]
   Genes: WP_035148792.1 or WP_035149220.1

63. Phosphatidylglycerol transport via ABC system (n-C16:0, periplasm)
   ATP [cytosol] + H2O [cytosol] + Phosphatidylglycerol (dihexadecanoyl, n-C16:0) [cytosol] -> ADP [cytosol] + H+ [cytosol] + Phosphate [cytosol] + Phosphatidylglycerol (dihexadecanoyl, n-C16:0) [periplasm]
   Genes: WP_035148792.1 or WP_035149220.1

64. Phosphatidylglycerol transport via ABC system (n-C16:1, periplasm)
   ATP [cytosol] + H2O [cytosol] + Phosphatidylglycerol (dihexadec-9-enoyl, n-C16:1) [cytosol] -> ADP [cytosol] + H+ [cytosol] + Phosphate [cytosol] + Phosphatidylglycerol (dihexadec-9-enoyl, n-C16:1) [periplasm]
   Genes: WP_035148792.1 or WP_035149220.1

65. Phosphatidylglycerol transport via ABC system (n-C18:0, periplasm)
   ATP [cytosol] + H2O [cytosol] + Phosphatidylglycerol (dioctadecanoyl, n-C18:0) [cytosol] -> ADP [cytosol] + H+ [cytosol] + Phosphate [cytosol] + Phosphatidylglycerol (dioctadecanoyl, n-C18:0) [periplasm]
   Genes: WP_035148792.1 or WP_035149220.1

66. Phosphatidylglycerophosphate transport via ABC system (n-C12:0, periplasm)
   ATP [cytosol] + H2O [cytosol] + Phosphatidylglycerophosphate (didodecanoyl, n-C12:0) [cytosol] -> ADP [cytosol] + H+ [cytosol] + Phosphate [cytosol] + Phosphatidylglycerophosphate (didodecanoyl, n-C12:0) [periplasm]
   Genes: WP_035148004.1 or WP_035148792.1 or WP_035149220.1

67. Phosphatidylglycerophosphate transport via ABC system (n-C14:0, periplasm)
   ATP [cytosol] + H2O [cytosol] + Phosphatidylglycerophosphate (ditetradecanoyl, n-C14:0) [cytosol] -> ADP [cytosol] + H+ [cytosol] + Phosphate [cytosol] + Phosphatidylglycerophosphate (ditetradecanoyl, n-C14:0) [periplasm]
   Genes: WP_035148792.1 or WP_035149220.1

68. Phosphatidylglycerophosphate transport via ABC system (n-C16:0, periplasm)
   ATP [cytosol] + H2O [cytosol] + Phosphatidylglycerophosphate (dihexadecanoyl, n-C16:0) [cytosol] -> ADP [cytosol] + H+ [cytosol] + Phosphate [cytosol] + Phosphatidylglycerophosphate (dihexadecanoyl, n-C16:0) [periplasm]
   Genes: WP_035148004.1 or WP_035148792.1 or WP_035149220.1

69. Phosphatidylglycerophosphate transport via ABC system (n-C16:1, periplasm)
   ATP [cytosol] + H2O [cytosol] + Phosphatidylglycerophosphate (dihexadec-9-enoyl, n-C16:1) [cytosol] -> ADP [cytosol] + H+ [cytosol] + Phosphate [cytosol] + Phosphatidylglycerophosphate (dihexadec-9-enoyl, n-C16:1) [periplasm]
   Genes: WP_035148004.1 or WP_035148792.1 or WP_035149220.1

70. Phosphatidylglycerophosphate transport via ABC system (n-C18:0, periplasm)
   ATP [cytosol] + H2O [cytosol] + Phosphatidylglycerophosphate (dioctadecanoyl, n-C18:0) [cytosol] -> ADP [cytosol] + H+ [cytosol] + Phosphate [cytosol] + Phosphatidylglycerophosphate (dioctadecanoyl, n-C18:0) [periplasm]
   Genes: WP_035148004.1 or WP_035148792.1 or WP_035149220.1

71. Protoheme transport via ABC system (periplasm), EC 3.6.3.41
   ATP [cytosol] + H2O [cytosol] + Protoheme [cytosol] -> ADP [cytosol] + H+ [cytosol] + Phosphate [cytosol] + Protoheme [periplasm]
   Genes: WP_035144197.1 and WP_035144203.1 and WP_085058955.1

72. Na+/Propionate symporter (periplasm)
   Sodium [periplasm] + Propionate (n-C3:0) [periplasm] -> Sodium [cytosol] + Propionate (n-C3:0) [cytosol]
   Genes: WP_085059127.1

73. L-Prolinylglycine (Pro-Gly) transport via ABC system (periplasm)
   ATP [cytosol] + H2O [cytosol] + L-Prolinylglycine [periplasm] -> ADP [cytosol] + H+ [cytosol] + Phosphate [cytosol] + L-Prolinylglycine [cytosol]
   Genes: WP_035145162.1 and WP_035145164.1 and WP_035145166.1 and WP_035145167.1 and WP_051593074.1

74. L-proline reversible transport via proton symport (periplasm)
   H+ [periplasm] + L-Proline [periplasm] <-> H+ [cytosol] + L-Proline [cytosol]

75. Na+/Proline-L symporter (periplasm)
   Sodium [periplasm] + L-Proline [periplasm] -> Sodium [cytosol] + L-Proline [cytosol]
   Genes: WP_085059127.1

76. Putrescine transport via ABC system (periplasm), EC 3.6.3.31
   ATP [cytosol] + H2O [cytosol] + Putrescine [periplasm] -> ADP [cytosol] + H+ [cytosol] + Phosphate [cytosol] + Putrescine [cytosol]
   Genes: WP_035147700.1

77. D-ribose transport via ABC system (periplasm), EC 3.6.3.17
   ATP [cytosol] + H2O [cytosol] + D-Ribose [periplasm] -> ADP [cytosol] + H+ [cytosol] + Phosphate [cytosol] + D-Ribose [cytosol]
   Genes: (WP_035150569.1 and WP_035150571.1 and WP_051593391.1) or (WP_035150714.1 and WP_035150716.1 and WP_035150718.1 and WP_035150720.1)

78. Salmochelin S4 transport via ABC system periplasm
   ATP [cytosol] + H2O [cytosol] + Salmochelin-S4 [cytosol] -> ADP [cytosol] + H+ [cytosol] + Phosphate [cytosol] + Salmochelin-S4 [periplasm]
   Genes: WP_035151316.1

79. Salicin transport via PEPPyr  periplasm
   Phosphoenolpyruvate [cytosol] + Salicin [periplasm] -> Pyruvate [cytosol] + Salicin 6-phosphate [cytosol]

80. L-serine via sodium symport (periplasm)
   Sodium [periplasm] + L-Serine [periplasm] -> Sodium [cytosol] + L-Serine [cytosol]
   Genes: WP_035146661.1

81. L-threonine  via sodium symport (periplasm)
   Sodium [periplasm] + L-Threonine [periplasm] -> Sodium [cytosol] + L-Threonine [cytosol]
   Genes: WP_035146661.1

82. D-xylose transport via ABC system (periplasm)
   ATP [cytosol] + H2O [cytosol] + D-Xylose [periplasm] -> ADP [cytosol] + H+ [cytosol] + Phosphate [cytosol] + D-Xylose [cytosol]
   Genes: WP_035145583.1 and WP_035145586.1 and WP_035153155.1

83. L-cysteine uptake via ABC system (periplasm), EC 3.6.3.21
   ATP [cytosol] + H2O [cytosol] + L-Cysteine [periplasm] -> ADP [cytosol] + L-Cysteine [cytosol] + H+ [cytosol] + Phosphate [cytosol]
   Genes: WP_035144306.1 and WP_035144307.1 and WP_035151129.1

84. L-cysteine export via facilitated transport
   L-Cysteine [cytosol] -> L-Cysteine [periplasm]
   Genes: WP_035146260.1

Genes: WP_035145743.1, WP_035148416.1, WP_035144721.1, WP_035144723.1, WP_035145737.1, WP_035150164.1, WP_035145162.1, WP_035145164.1, WP_035145166.1, WP_035145167.1, WP_051593074.1, WP_035150569.1, WP_035150571.1, WP_051593391.1, WP_035147737.1, WP_035151103.1, WP_035148283.1, WP_035148444.1, WP_035146840.1, WP_035148862.1, WP_035148860.1, WP_035148863.1, WP_035144306.1, WP_035144307.1, WP_035151129.1, WP_035146260.1, WP_035150713.1, WP_035147758.1, WP_035144895.1, WP_035145565.1, WP_035145567.1, WP_035145570.1, WP_035151418.1, WP_035145740.1, WP_035150665.1, WP_035150668.1, WP_035151705.1, WP_035147967.1, WP_035148792.1, WP_035149220.1, WP_035148004.1, WP_035144197.1, WP_035144203.1, WP_085058955.1, WP_085059127.1, WP_035147700.1, WP_035150714.1, WP_035150716.1, WP_035150718.1, WP_035150720.1, WP_035151316.1, WP_035146661.1, WP_035145583.1, WP_035145586.1, WP_035153155.1